Organism: Manihot esculenta
Source: MapMan bin assignment (MapMan store resource 540)

Genes assigned to this bin (2):
- LOC110600005 (palmitoyl-acyl carrier protein thioesterase, chloroplastic)
- LOC110617664 (palmitoyl-acyl carrier protein thioesterase, chloroplastic)

MapMan bin: External stimuli response > symbiont > lipid biosynthesis > palmitoyl-ACP thioesterase (FatM)
Identifier: 26.10.3.1
Parent bin: External stimuli response > symbiont > lipid biosynthesis
